Alanine and Aspartate Metabolism in Amycolatopsis australiensis DSM 44671
Subsystem of EMBL GEMs Amycolatopsis australiensis DSM 44671, a genome-scale metabolic model of Amycolatopsis australiensis DSM 44671. It holds 9 reactions and 13 genes.
The model file names no subsystems; reactions are grouped by the subsystem or pathway that their identifiers have in BiGG, VMH, KEGG or MetaCyc, so a group may be only a fragment of its pathway.

1. Alanine racemase (ALAR), EC 5.1.1.1
   L-Alanine ⇌ D-Alanine  (cytosol)
   Genes: WP_072474719.1

2. D-Amino acid dehydrogenase (DAAD), EC 1.4.99.1
   D-Alanine + FAD + H2O → FADH2 + Ammonium + Pyruvate  (cytosol)
   Genes: WP_072479549.1

3. L-alanine transaminase (ALATA_L), EC 2.6.1.2
   2-Oxoglutarate + L-Alanine ⇌ L-Glutamate + Pyruvate  (cytosol)
   Genes: WP_072474488.1 or WP_072479356.1

4. Aspartate transaminase (ASPTA), EC 2.6.1.1
   2-Oxoglutarate + L-Aspartate ⇌ L-Glutamate + Oxaloacetate  (cytosol)
   Genes: WP_072475571.1 or WP_072479356.1 or WP_084742883.1 or WP_084743280.1

5. L-asparaginase (ASNNpp), EC 3.5.1.38
   L-Asparagine + H2O → L-Aspartate + Ammonium  (periplasm)
   Genes: WP_072481144.1

6. L-asparaginase (ASNN), EC 3.5.1.38
   L-Asparagine + H2O → L-Aspartate + Ammonium  (cytosol)
   Genes: WP_072481144.1

7. Asparagine synthase (glutamine-hydrolysing) (ASNS1), EC 6.3.5.4
   L-Aspartate + ATP + L-Glutamine + H2O → AMP + L-Asparagine + L-Glutamate + H+ + Diphosphate  (cytosol)
   Genes: WP_072474847.1 or WP_072480787.1 or WP_072481015.1

8. L-aspartate oxidase (ASPO1), EC 1.4.3.2
   L-Aspartate + H2O + O2 → Hydrogen peroxide + Ammonium + Oxaloacetate  (cytosol)
   Genes: WP_072480758.1

9. L-aspartase (ASPT), EC 4.3.1.1
   L-Aspartate → Fumarate + Ammonium  (cytosol)
   Genes: WP_072480822.1